Organism: Aegilops tauschii
Source: MapMan bin assignment (PLAZA 5.0)

Genes assigned to this bin (21):
AET1Gv20293600, AET1Gv20678800, AET1Gv20890900, AET1Gv20892400, AET1Gv20892500, AET1Gv20892800, AET1Gv20892900, AET1Gv20893000, AET1Gv20894000, AET1Gv20894100, AET3Gv20133100, AET3Gv20264200, AET3Gv20628900, AET3Gv20811700, AET3Gv21233900, AET4Gv20287900, AET4Gv20533500, AET5Gv20220200, AET5Gv20446100, AET5Gv20446300, AET7Gv21263800

MapMan bin: Phytohormone action > signalling peptides > NCRP (non-cysteine-rich-peptide) category > DVL/ROT-peptide activity > DVL/RTFL-precursor polypeptide
Identifier: 11.10.1.6.1
Parent bin: Phytohormone action > signalling peptides > NCRP (non-cysteine-rich-peptide) category > DVL/ROT-peptide activity
